Glyoxylate cycle in Simiduia aestuariiviva

Class: Carbohydrate metabolism. Proteins placed by automatic annotation (unreviewed entries).

Sub-pathway: (S)-malate from isocitrate
Step 2 of 2: malate synthase (EC 2.3.3.9). Genes: glcB (FHS30_001480, A0A839UR12)
  glyoxylate + acetyl-CoA + H2O = (S)-malate + CoA + H(+) [RHEA:18181]
